Klebsiella pneumoniae 2e
========================

Carbohydrate-active enzymes of this genome, by CAZy family (locus or protein name [GenBank protein]).
Taxonomy ID: 573
Lineage: cellular organisms; Bacteria; Pseudomonadati; Pseudomonadota; Gammaproteobacteria; Enterobacterales; Enterobacteriaceae; Klebsiella; complex; Klebsiella pneumoniae
Glycoside Hydrolases (GH) in 68 proteins; GlycosylTransferases (GT) in 43 proteins; Polysaccharide Lyases (PL) in 1 proteins; Carbohydrate Esterases (CE) in 5 proteins; Carbohydrate-Binding Modules (CBM) in 17 proteins

GH1 (8): DA795_08580 [AYO67064.1]; DA795_05480 [AYO66512.1]; DA795_07000 [AYO66785.1]; DA795_11735 [AYO67623.1]; DA795_04065 [AYO66246.1]; DA795_05570 [AYO66529.1]; DA795_17385 [AYO68661.1]; DA795_04630 [AYO66349.1]
GH2 (1): DA795_13490 (LacZ) [AYO67941.1]
GH3 (2): DA795_15995 [AYO68409.1]; DA795_08620 [AYO67069.1]
GH4 (7): DA795_00105 [AYO65516.1]; DA795_14760 [AYO68176.1]; DA795_00480 [AYO65585.1]; DA795_15125 [AYO68245.1]; DA795_23240 [AYO70408.1]; DA795_24045 [AYO69836.1]; DA795_13080 [AYO67870.1]
GH5+CBM35 (1): DA795_05475 [AYO66511.1]
GH8 (2): DA795_01150 [AYO65709.1]; DA795_01190 [AYO65715.1]
GH13 (4): DA795_09400 [AYO67203.1]; DA795_00890 [AYO65663.1]; DA795_23230 (TreC) [AYO69691.1]; DA795_12370 [AYO67741.1]
GH13+CBM20 (1): DA795_26665 [AYO70513.1]
GH18 (1): DA795_15300 [AYO68279.1]
GH19 (2): DA795_07625 [AYO66893.1]; DA795_06935 [AYO66773.1]
GH23 (6): DA795_24390 [AYO69899.1]; DA795_06440 [AYO66679.1]; DA795_03790 [AYO66194.1]; DA795_06880 [AYO66764.1]; DA795_22070 [AYO70397.1]; DA795_10025 [AYO67317.1]
GH23+CBM50+CBM50 (1): DA795_20815 [AYO69276.1]
GH24 (1): DA795_15535 [AYO68323.1]
GH31 (2): DA795_17360 [AYO68656.1]; DA795_00470 [AYO65583.1]
GH32 (2): DA795_19195 [AYO68980.1]; DA795_04570 [AYO70230.1]
GH36 (1): DA795_25695 [AYO70120.1]
GH37 (2): DA795_10035 (TreA) [AYO67319.1]; DA795_01260 (TreF) [AYO65728.1]
GH42 (2): DA795_19735 [AYO69078.1]; DA795_23460 [AYO69734.1]
GH43 (1): DA795_21400 [AYO69377.1]
GH43+CBM91 (2): DA795_22790 [AYO69621.1]; DA795_03670 [AYO66175.1]
GH53 (1): DA795_19740 [AYO69079.1]
GH77 (1): DA795_01695 [AYO65812.1]
GH78 (1): DA795_12440 [AYO67755.1]
GH102 (1): DA795_04995 [AYO66419.1]
GH103 (1): DA795_05655 [AYO66546.1]
GH105 (1): DA795_09565 [AYO67233.1]
GH186 (2): DA795_16215 (MdoG) [AYO68450.1]; DA795_11825 (MdoD) [AYO67641.1]
GHnc (4): DA795_27045 [AYO70582.1]; DA795_26355 [AYO70463.1]; DA795_00900 [AYO65664.1]; DA795_16040 [AYO68418.1]
GT2 (12): DA795_16210 [AYO68449.1]; DA795_01130 (BcsA) [AYO65705.1]; DA795_00690 [AYO65624.1]; DA795_14665 [AYO68159.1]; DA795_09035 [AYO67142.1]; DA795_09025 [AYO67140.1]; DA795_23995 (PgaC) [AYO69827.1]; DA795_00710 [AYO65628.1]; DA795_01180 (BcsA) [AYO65714.1]; DA795_00760 [AYO65637.1]; DA795_01380 [AYO65750.1]; DA795_09015 [AYO67138.1]
GT4 (5): DA795_09020 [AYO67139.1]; DA795_00720 [AYO65630.1]; DA795_08930 [AYO67124.1]; DA795_08955 [AYO67128.1]; DA795_00725 [AYO70203.1]
GT5 (1): DA795_01640 [AYO65802.1]
GT9 (4): DA795_00730 (RfaQ) [AYO65631.1]; DA795_00735 [AYO65632.1]; DA795_15395 [AYO68298.1]; DA795_00740 [AYO65633.1]
GT19 (1): DA795_20975 [AYO69297.1]
GT20 (1): DA795_09550 [AYO67230.1]
GT26 (1): DA795_25205 [AYO70033.1]
GT28 (1): DA795_21500 (MurG) [AYO69397.1]
GT30 (1): DA795_00695 [AYO65625.1]
GT35 (3): DA795_01690 [AYO65811.1]; DA795_16575 [AYO68512.1]; DA795_01645 [AYO65803.1]
GT51 (4): DA795_02620 [AYO65978.1]; DA795_06610 [AYO66712.1]; DA795_21135 (MrcB) [AYO69328.1]; DA795_01790 [AYO65829.1]
GT56 (1): DA795_25215 [AYO70035.1]
GT83 (1): DA795_01395 [AYO65753.1]
GT111+GT8 (1): DA795_09005 [AYO67136.1]
GT119 (2): DA795_21505 [AYO69398.1]; DA795_18360 [AYO68826.1]
GT120 (1): DA795_25210 [AYO70034.1]
GT121 (2): DA795_08925 [AYO67123.1]; DA795_04245 [AYO66278.1]
PL22 (1): DA795_04545 [AYO66333.1]
CE4 (1): DA795_12670 (PuuE) [AYO67799.1]
CE4+GH153 (1): DA795_23990 [AYO70415.1]
CE8 (1): DA795_17710 [AYO68723.1]
CE9 (1): DA795_18185 [AYO68801.1]
CE11 (1): DA795_21470 (LpxC) [AYO69391.1]
CBM34+GH13 (2): DA795_26625 [AYO70506.1]; DA795_20185 [AYO69162.1]
CBM41+CBM48+GH13 (1): DA795_21155 [AYO69331.1]
CBM48+GH13 (2): DA795_01625 [AYO65799.1]; DA795_01630 [AYO65800.1]
CBM50 (4): DA795_12920 [AYO67845.1]; DA795_05310 [AYO66480.1]; DA795_09655 [AYO67251.1]; DA795_04195 [AYO66269.1]
CBM50+GH23 (1): DA795_10215 [AYO67352.1]
CBM69 (1): DA795_26655 [AYO70511.1]